Pathway: Naphthalene degradation - Collimonas pratensis
KEGG pathway cpra00626
Organism: Collimonas pratensis (Prokaryotes > Bacteria > Betaproteobacteria > Collimonas)
The steps and any description are KEGG's general ones. This genome's genes are matched to them by orthology.
Class: Metabolism > Xenobiotics biodegradation and metabolism

Reactions
  1-Hydroxymethylnaphthalene => 1-Naphthaldehyde. 1-Hydroxymethylnaphthalene + NAD+ <=> 1-Naphthaldehyde + NADH + H+ (R06917, EC 1.1.1.1). Catalysed by S-(hydroxymethyl)glutathione dehydrogenase / alcohol dehydrogenase: CPter91_3157.
  (2-Naphthyl)methanol => 2-Naphthaldehyde. (2-Naphthyl)methanol + NAD+ <=> 2-Naphthaldehyde + NADH + H+ (R06927, EC 1.1.1.1). Catalysed by S-(hydroxymethyl)glutathione dehydrogenase / alcohol dehydrogenase: CPter91_3157.
